# Proteasome - Alligator mississippiensis (American alligator)
KEGG pathway amj03050
Organism: Alligator mississippiensis (American alligator) (Eukaryotes > Animals > Reptiles > Crocodylia)
Genes are placed on KEGG's reference pathway by orthology. The organism may not use every step.
Class: Genetic Information Processing > Folding, sorting and degradation

The proteasome is a protein-destroying apparatus involved in many essential cellular functions, such as regulation of cell cycle, cell differentiation, signal transduction pathways, antigen processing for appropriate immune responses, stress signaling, inflammatory responses, and apoptosis. It is capable of degrading a variety of cellular proteins in a rapid and timely fashion and most substrate proteins are modified by ubiquitin before their degradation by the proteasome. The proteasome is a large protein complex consisting of a proteolytic core called the 20S particle and ancillary factors that regulate its activity in various ways. The most common form is the 26S proteasome containing one 20S core particle and two 19S regulatory particles that enable the proteasome to degrade ubiquitinated proteins by an ATP-dependent mechanism. Another form is the immunoproteasome containing two 11S regulatory particles, PA28 alpha and PA28 beta, which are induced by interferon gamma under the conditions of intensified immune response. Other regulatory particles include PA28 gamma and PA200. Although PA28 gamma also belongs to a family of activators of the 20S proteasome, it is localized within the nucleus and forms a homoheptamer. PA28 gamma has been implicated in the regulation of cell cycle progression and apoptosis. PA200 has been identified as a large nuclear protein that stimulates proteasomal hydrolysis of peptides.

Genes:
- PSMA1 (102573586): proteasome subunit alpha 1 [K02725; EC 3.4.25.1]
- PSMA2 (102567820): 20S proteasome subunit alpha 2 [K02726; EC 3.4.25.1]
- PSMA3 (102562091): 20S proteasome subunit alpha 7 [K02727; EC 3.4.25.1]
- PSMA4 (102577359): 20S proteasome subunit alpha 3 [K02728; EC 3.4.25.1]
- PSMA5 (102576354): 20S proteasome subunit alpha 5 [K02729; EC 3.4.25.1]
- PSMA6 (102559679): 20S proteasome subunit alpha 1 [K02730; EC 3.4.25.1]
- PSMA7 (102559433): proteasome subunit alpha 7 [K02731; EC 3.4.25.1]
- PSMA8 (102569109): proteasome subunit alpha 8 [K02731; EC 3.4.25.1]
- PSMB1 (102570244): 20S proteasome subunit beta 6 [K02732; EC 3.4.25.1]
- PSMB2 (102561558): 20S proteasome subunit beta 4 [K02734; EC 3.4.25.1]
- PSMB3 (102574415): 20S proteasome subunit beta 3 [K02735; EC 3.4.25.1]
- PSMB4 (102558058): 20S proteasome subunit beta 7 [K02736; EC 3.4.25.1]
- PSMB5 (102574345): 20S proteasome subunit beta 5 [K02737; EC 3.4.25.1]
- PSMB6 (102575132): 20S proteasome subunit beta 1 [K02738; EC 3.4.25.1]
- PSMB7 (102571198): 20S proteasome subunit beta 2 [K02739; EC 3.4.25.1]
- 102572622: 20S proteasome subunit beta 2 [K02739; EC 3.4.25.1]
- PSMB8 (109286085): 20S proteasome subunit beta 8 [K02740; EC 3.4.25.1]
- PSMB9 (102564328): 20S proteasome subunit beta 9 [K02741; EC 3.4.25.1]
- PSMD2 (102575433): 26S proteasome regulatory subunit N1 [K03028]
- 109284560: 26S proteasome regulatory subunit N1 [K03028]
- PSMD4 (102571827): 26S proteasome regulatory subunit N10 [K03029]
- PSMD14 (102573107): proteasome 26S subunit, non-ATPase 14 [K03030]
- PSMD8 (102574508): 26S proteasome regulatory subunit N12 [K03031]
- PSMD1 (102559544): 26S proteasome regulatory subunit N2 [K03032]
- PSMD3 (102565064): 26S proteasome regulatory subunit N3 [K03033]
- PSMD12 (102565570): 26S proteasome regulatory subunit N5 [K03035]
- PSMD11 (102570097): 26S proteasome regulatory subunit N6 [K03036]
- PSMD6 (102568147): 26S proteasome regulatory subunit N7 [K03037]
- PSMD7 (102559221): 26S proteasome regulatory subunit N8 [K03038]
- PSMD13 (102562036): 26S proteasome regulatory subunit N9 [K03039]
- PSMC2 (102575663): 26S proteasome regulatory subunit T1 [K03061]
- PSMC1 (102560176): 26S proteasome regulatory subunit T2 [K03062]
- PSMC4 (102568107): 26S proteasome regulatory subunit T3 [K03063]
- PSMC6 (102575425): 26S proteasome regulatory subunit T4 [K03064]
- PSMC3 (102558035): 26S proteasome regulatory subunit T5 [K03065]
- PSMC5 (102566117): 26S proteasome regulatory subunit T6 [K03066]
- IFNG (102563354): interferon gamma [K04687]
- ADRM1 (102560107): 26S proteasome regulatory subunit N13 [K06691]
- PSMD9 (102572061): 26S proteasome regulatory subunit N4 [K06693]
- PSME1 (102559301): proteasome activator subunit 1 (PA28 alpha) [K06696]
- PSME2 (102558830): proteasome activator subunit 2 (PA28 beta) [K06697]
- PSME3 (102564846): proteasome activator subunit 3 [K06698]
- PSME4 (102569419): proteasome activator subunit 4 [K06699]
- PSMF1 (102566948): proteasome inhibitor subunit 1 [K06700]
- SEM1 (102572577): SEM1, 26S proteasome complex subunit [K10881]
- PSMB11 (102559770): 20S proteasome subunit beta 11 [K11598; EC 3.4.25.1]
- POMP (102564890): proteasome maturation protein [K11599]
